Pyruvate metabolism in Sinomonas humi MUSC 117
Subsystem of EMBL GEMs Sinomonas humi MUSC 117, a genome-scale metabolic model of Sinomonas humi MUSC 117. It holds 10 reactions and 12 genes.
The model file names no subsystems; reactions are grouped by the subsystem or pathway that their identifiers have in BiGG, VMH, KEGG or MetaCyc, so a group may be only a fragment of its pathway.

1. Acetate kinase, EC 2.7.2.15
   Acetate + ATP <-> Acetyl phosphate + ADP  (cytosol)
   Genes: WP_043119263.1

2. Phosphotransacetylase, EC 2.3.1.8
   Acetyl-CoA + Phosphate <-> Acetyl phosphate + CoA  (cytosol)
   Genes: WP_043119264.1

3. Acetyl-CoA synthetase, EC 6.2.1.1
   Acetate + ATP + CoA -> Acetyl-CoA + AMP + Diphosphate  (cytosol)
   Genes: WP_043119519.1 or WP_043125669.1

4. (S)-Malate:(acceptor) oxidoreductase, EC 1.1.5.4
   FAD + L-Malate -> FADH2 + Oxaloacetate  (cytosol)
   Genes: WP_043127945.1

5. D-Lactaldehyde NAD+ oxidoreductase (glutathione-formylating)
   Reduced glutathione + D-Lactaldehyde + NAD+ <-> H+ + (R)-S-Lactoylglutathione + NADH  (cytosol)
   Genes: WP_043123990.1 or WP_043124029.1

6. Pyruvate flavodoxin oxidoreductase, EC 1.2.7.-, 1.2.7.1
   CoA + H+ + Pyruvate + Flavodoxin (oxidized) - obsolete -> Acetyl-CoA + CO2 + Flavodoxin (reduced) - obsolete  (cytosol)
   Genes: WP_043128148.1 and WP_052207310.1

7. Pyruvate Oxidase (2)
   H+ + H2O + 1.5 O2 + Phosphate + Pyruvate -> Acetyl phosphate + CO2 + 2 Hydrogen peroxide  (cytosol)
   Genes: WP_043123955.1

8. Pyruvate decarboxylase, EC 4.1.1.1
   H+ + Pyruvate -> Acetaldehyde + CO2  (cytosol)
   Genes: WP_043126628.1

9. Alcohol dehydrogenase  reverse rxn  acetaldehyde   ethanol, EC 1.1.1.71
   Acetaldehyde + H+ + NADH -> Ethanol + NAD+  (cytosol)
   Genes: WP_043125820.1

10. Alcohol dehydrogenase (ethanol), EC 1.1.1.71
   Ethanol + NAD+ <-> Acetaldehyde + H+ + NADH  (cytosol)
   Genes: WP_043125820.1